A KEGG organism pathway
Organism: Streptomyces hygroscopicus subsp. jinggangensis TL01 (Prokaryotes > Bacteria > Actinomycetota > Streptomyces)
Projected from a reference pathway through KEGG orthologs, so not all of it need apply to this organism.

Reactions
* 3-Hydroxy-3-(4-methylpent-3-en-1-yl)glutaryl-CoA => 7-Methyl-3-oxo-6-octenoyl-CoA. 3-Hydroxy-3-(4-methylpent-3-en-1-yl)glutaryl-CoA <=> 7-Methyl-3-oxo-6-octenoyl-CoA + Acetate (R08090, EC 4.1.3.4). Catalysed by hydroxymethylglutaryl-CoA lyase: SHJGH_4043.
* 7-Methyl-3-oxo-6-octenoyl-CoA => 5-Methylhex-4-enoyl-CoA. 7-Methyl-3-oxo-6-octenoyl-CoA + CoA <=> 5-Methylhex-4-enoyl-CoA + Acetyl-CoA (R08091, EC 2.3.1.16). Catalysed by acetyl-CoA acyltransferase: SHJGH_2512, SHJGH_3263, SHJGH_3594, SHJGH_6852.
* (2E)-5-Methylhexa-2,4-dienoyl-CoA => 3-Hydroxy-5-methylhex-4-enoyl-CoA. (2E)-5-Methylhexa-2,4-dienoyl-CoA + H2O <=> 3-Hydroxy-5-methylhex-4-enoyl-CoA (R08093, EC 4.2.1.17). Catalysed by enoyl-CoA hydratase: SHJGH_6301; 3-hydroxyacyl-CoA dehydrogenase / enoyl-CoA hydratase / 3-hydroxybutyryl-CoA epimerase: SHJGH_7387.
* 3-Hydroxy-5-methylhex-4-enoyl-CoA => 5-Methyl-3-oxo-4-hexenoyl-CoA. 3-Hydroxy-5-methylhex-4-enoyl-CoA + NAD+ <=> 5-Methyl-3-oxo-4-hexenoyl-CoA + NADH + H+ (R08094, EC 1.1.1.35). Catalysed by 3-hydroxyacyl-CoA dehydrogenase / enoyl-CoA hydratase / 3-hydroxybutyryl-CoA epimerase: SHJGH_7387.
* 5-Methyl-3-oxo-4-hexenoyl-CoA => 3-Methylcrotonyl-CoA. 5-Methyl-3-oxo-4-hexenoyl-CoA + CoA <=> 3-Methylcrotonyl-CoA + Acetyl-CoA (R08095, EC 2.3.1.16). Catalysed by acetyl-CoA acyltransferase: SHJGH_2512, SHJGH_3263, SHJGH_3594, SHJGH_6852.
* cis-2-Methyl-5-isopropylhexa-2,5-dienoyl-CoA => 3-Hydroxy-2,6-dimethyl-5-methylene-heptanoyl-CoA. cis-2-Methyl-5-isopropylhexa-2,5-dienoyl-CoA + H2O <=> 3-Hydroxy-2,6-dimethyl-5-methylene-heptanoyl-CoA (R06411, EC 4.2.1.17). Catalysed by enoyl-CoA hydratase: SHJGH_6301; 3-hydroxyacyl-CoA dehydrogenase / enoyl-CoA hydratase / 3-hydroxybutyryl-CoA epimerase: SHJGH_7387.
* trans-2-Methyl-5-isopropylhexa-2,5-dienoyl-CoA => 3-Hydroxy-2,6-dimethyl-5-methylene-heptanoyl-CoA. trans-2-Methyl-5-isopropylhexa-2,5-dienoyl-CoA + H2O <=> 3-Hydroxy-2,6-dimethyl-5-methylene-heptanoyl-CoA (R06412, EC 4.2.1.17). Catalysed by enoyl-CoA hydratase: SHJGH_6301; 3-hydroxyacyl-CoA dehydrogenase / enoyl-CoA hydratase / 3-hydroxybutyryl-CoA epimerase: SHJGH_7387.

This pathway is Pinene, camphor and geraniol degradation - Streptomyces hygroscopicus subsp. jinggangensis TL01.
KEGG pathway sho00907
Class: Metabolism > Metabolism of terpenoids and polyketides
